Involvement of δ-secretase in neurodegenerative diseases
Sus scrofa pathway, WikiPathways WP5372
This pathway was inferred from Homo sapiens pathway WP5372.gpml (WP5372_r129533) with a 83.0% conversion rate.
Classified as: amyotrophic lateral sclerosis pathway; Parkinson's disease; amyotrophic lateral sclerosis; neurodegenerative disease; Alzheimer's disease; Alzheimer's disease pathway; neurodegenerative pathway; frontotemporal dementia; Parkinson's disease pathway; neuron

Mammalian asparagine endopeptidase, also known as δ-secretase, is a key player in a number of neurodegenerative illnesses, including Alzheimer's, Parkinson's or ALS. The enzyme can get activated in the aging brain and starts to cleave amyloid precursor protein (APP) and promotes the production of amyloid-β (Aβ). δ-secretase also breaks down tau, alpha-synuclein, SET, and TAR DNA-binding protein 43, generating neurotoxic fragments and impairing their physiological processes. Each fragment has either been identified in patient samples with the relevant disease or has undergone testing to determine whether it can cause the disease pathology.
This pathway is based on Figure 1 from the paper:"δ-secretase in neurodegenerative diseases: mechanisms, regulators and therapeutic opportunities. Published by Zhang Z, Tian Y, Ye K.

Interactions (the order is not curated; it follows the arrows of the diagram):
1. Dopamine is converted to DOPAL (catalysed by MAOB)
2. DOPAL stimulates LGMN
3. LGMN modifies LGMN {P} (catalysed by (AKT1 {P}, AKT2 {P}, AKT3 {P}), SRPK2)
4. SRPK2 cleaves SRPK2 fragment (catalysed by LGMN)
5. SNCA cleaves α-synuclein (1-103) fragment (catalysed by LGMN)
6. α-synuclein (1-103) fragment leads to Parkinson's disease
7. α-synuclein (1-103) fragment binds MAOB
8. α-synuclein (1-103) fragment inhibits NTRK2
9. NTRK2 inhibits CEBPB [nucleus]
10. CEBPB [nucleus] binds LGMN [nucleus]
11. LGMN [nucleus] -> LGMN (transcription/translation)
12. LGMN cleaves LGMN (Self-cleavage)
13. SET cleaves SET fragment (catalysed by LGMN)
14. TARDBP cleaves TDP-43 fragment (catalysed by LGMN)
15. TDP-43 fragment leads to (Frontotemporal dementia, Amyotrophic lateral sclerosis)
16. (AKT2, AKT3, AKT1) modifies (AKT1 {P}, AKT2 {P}, AKT3 {P}) (catalysed by NTRK2)
17. BDNF binds NTRK2
18. PPP2CB modifies PPP2CB {A} (inhibited by SET fragment)
19. APP is converted to Amyloid-beta (catalysed by LGMN)
20. Amyloid-beta stimulates LGMN [nucleus]
21. Amyloid-beta leads to Alzheimer's disease
22. MAPT {P} modifies MAPT (inhibited by SET fragment)
23. MAPT modifies MAPT {P} (inhibited by PPP2CB {A})
24. MAPT cleaves Tau (1-368) fragment (catalysed by LGMN)
25. Tau (1-368) fragment inhibits NTRK2
26. Tau (1-368) fragment binds STAT1 [nucleus]
27. Tau (1-368) fragment leads to Alzheimer's disease
28. STAT1 [nucleus] stimulates BACE1 [nucleus]
29. BACE1 [nucleus] stimulates Amyloid-beta

Genes and proteins (17): AKT2, LGMN, MAPT, APP, PPP2CB, STAT1, NTRK2, BDNF, BACE1, SET, AKT3, CEBPB, TARDBP, MAOB, SNCA, SRPK2, AKT1

Metabolites: Amyloid-beta (CHEBI:64645), Dopamine (CHEBI:18243), DOPAL (ChEBI 27978)

Diagram labels: More prone to aggregation -> neurotoxic effect; Aggregation; Phosphorylated by SRPK2: promote enzymatic activity; Phosphorylated by AKT: inhibit enzymatic activation; Cleaved SRPK2 increases nuclear translocation and kinase activity -> promoting tau aggregation; Blocked TrkB -> increased delta-secretase expression, fragmentation of APP and tau, blockage of neuronal signals -> neuronal cell death; TDP-43: aggregation in inclusion bodies; SET fragment: hyperphosphorylation -> tau aggregation via PP2A inhibition; Tau (1-368) fragment: more prone to phosphorylation; Amyloid-beta promotes δ-secretase expression
Notes on components:
- LGMN: Precursor of δ-secretase
- LGMN: Activation by self-cleavage
- LGMN {P}: Phosphorylated
- MAPT {P}: Phosphorylated
- CEBPB: Only a part of the protein (less amino acids)
- AKT1 {P}: Phosphorylated
- AKT2 {P}: Phosphorylated
- AKT3 {P}: Phosphorylated
References:
- Liu C et al. (2013) How it all started: tau and protein phosphatase 2A. J Alzheimers Dis. PMID 23948891
- Zhang Z et al. (2020) δ-secretase in neurodegenerative diseases: mechanisms, regulators and therapeutic opportunities. Transl Neurodegener. PMID 31911834